# Bacterial secretion system - Nannocystis pusilla
KEGG pathway npb03070
Organism: Nannocystis pusilla (Prokaryotes > Bacteria > Myxococcota > Nannocystis)
Projected from a reference pathway through KEGG orthologs, so not all of it need apply to this organism.
Only part of this genome's gene assignments is listed here.
Class: Environmental Information Processing > Membrane transport

Gram-negative bacteria secrete a wide range of proteins whose functions include biogenesis of organelles, such as pilli and flagella, nutrient acquisition, virulence, and efflux of drugs and other toxins. Six distinct secretion systems have been shown to mediate protein export through the inner and outer membranes of Gram-negative bacteria. These pathways are highly conserved throughout the Gram-negative bacterial species. In Gram-positive bacteria, secreted proteins are commonly translocated across the single membrane by the Sec pathway or the two-arginine (Tat) pathway.

Genes:
- gspC (ACN3NA_30000): general secretion pathway protein C [K02452]
- pilM (ACN3NA_29950): general secretion pathway protein L [K02461]
